EMBL GEMs Marinifilum fragile JCM 15579: Citric Acid Cycle
Organism: Marinifilum fragile JCM 15579
11 reactions and 15 genes.
The model file names no subsystems; reactions are grouped by the subsystem or pathway that their identifiers have in BiGG, VMH, KEGG or MetaCyc, so a group may be only a fragment of its pathway.

reaction | equation | compartment | EC | gene rule | PMID
Oxoglutarate dehydrogenase (dihydrolipoamide S-succinyltransferase) | CoA + S Succinyldihydrolipoamide → Succinyl-CoA + Dihydrolipoamide | cytosol | 2.3.1.61 | WP_054714393.1 or WP_054716317.1 | -
Fumarate reductase | 2-Demethylmenaquinol 8 + Fumarate → 2-Demethylmenaquinone 8 + Succinate | cytosol | 1.3.99.1 | - | -
Fumarase | Fumarate + H2O ⇌ L-Malate | cytosol | 4.2.1.2 | WP_054718252.1 or WP_054718342.1 | -
Malate dehydrogenase | L-Malate + NAD+ ⇌ H+ + NADH + Oxaloacetate | cytosol | 1.1.1.37 | WP_054722438.1 | -
Citrate synthase | Acetyl-CoA + H2O + Oxaloacetate → Citrate + CoA + H+ | cytosol | 2.3.3.3 | WP_054721975.1 | -
Aconitase | Citrate ⇌ Isocitrate | cytosol | 4.2.1.3 | WP_054722016.1 | -
Aconitase (half-reaction B, Isocitrate hydro-lyase) | Cis-Aconitate + H2O ⇌ Isocitrate | cytosol | 4.2.1.3 | WP_054716105.1 or WP_054721520.1 | -
Isocitrate dehydrogenase (NADP) | Isocitrate + NADP+ ⇌ 2-Oxoglutarate + CO2 + NADPH | cytosol | 1.1.1.42 | WP_054722082.1 | -
2 oxoglutarate decarboxylase | 2-Oxoglutarate + H+ → CO2 + Succinic semialdehyde | cytosol | 4.1.1.71 | WP_054716320.1 or WP_054717600.1 | -
Aconitase (half-reaction A, Citrate hydro-lyase) | Citrate ⇌ Cis-Aconitate + H2O | cytosol | 4.2.1.3 | WP_054716105.1 or WP_054721520.1 | -
Citrate lyase | Citrate → Acetate + Oxaloacetate | cytosol | 4.1.3.6 | WP_054720536.1 and WP_054720538.1 and WP_054720540.1 | -

Genes: WP_054722016.1, WP_054716105.1, WP_054721520.1, WP_054714393.1, WP_054716317.1, WP_054720536.1, WP_054720538.1, WP_054720540.1, WP_054721975.1, WP_054718252.1, WP_054718342.1, WP_054722082.1, WP_054722438.1, WP_054716320.1, WP_054717600.1